Pantothenate and CoA biosynthesis - Anaplasma centrale
KEGG pathway acn00770
Organism: Anaplasma centrale (Prokaryotes > Bacteria > Alphaproteobacteria > Anaplasma)
The steps and any description are KEGG's general ones. This genome's genes are matched to them by orthology.
Class: Metabolism > Metabolism of cofactors and vitamins

Coenzyme A biosynthesis, pantothenate => CoA (module M00120, partly present):
1. Pantothenate => D-4'-Phosphopantothenate. ATP + Pantothenate <=> ADP + D-4'-Phosphopantothenate (R03018, EC 2.7.1.33). Catalysed by type III pantothenate kinase: panK (ACIS_01021).
2. D-4'-Phosphopantothenate => (R)-4'-Phosphopantothenoyl-L-cysteine. CTP + D-4'-Phosphopantothenate + L-Cysteine <=> CMP + Diphosphate + (R)-4'-Phosphopantothenoyl-L-cysteine (R04231, EC 6.3.2.5). Catalysed by phosphopantothenate---cysteine ligase (CTP): dfp (ACIS_00401).
3. (R)-4'-Phosphopantothenoyl-L-cysteine => Pantetheine 4'-phosphate. Reaction R03269. No gene is listed for this step.
4. Pantetheine 4'-phosphate <=> Dephospho-CoA. ATP + Pantetheine 4'-phosphate <=> Diphosphate + Dephospho-CoA (R03035, EC 2.7.7.3). Catalysed by pantetheine-phosphate adenylyltransferase: coaD (ACIS_00795).
5. Dephospho-CoA => CoA. ATP + Dephospho-CoA <=> ADP + CoA (R00130, EC 2.7.1.24). Catalysed by dephospho-CoA kinase: coaE (ACIS_00861).

Further reactions:
* 3-Methyl-2-oxobutanoic acid => 2-Dehydropantoate. 5,10-Methylenetetrahydrofolate + 3-Methyl-2-oxobutanoic acid + H2O <=> Tetrahydrofolate + 2-Dehydropantoate (R01226, EC 2.1.2.11). Catalysed by 3-methyl-2-oxobutanoate hydroxymethyltransferase: panB (ACIS_01133).
* (R)-Pantoate + beta-Alanine => Pantothenate. ATP + (R)-Pantoate + beta-Alanine <=> AMP + Diphosphate + Pantothenate (R02473, EC 6.3.2.1). Catalysed by pantoate--beta-alanine ligase: panC (ACIS_00273).
* CoA + Apo-[acyl-carrier protein] => Acyl-carrier protein + Adenosine 3',5'-bisphosphate. CoA + Apo-[acyl-carrier protein] <=> Adenosine 3',5'-bisphosphate + Acyl-carrier protein (R01625, EC 2.7.8.7). Catalysed by holo-[acyl-carrier protein] synthase: acpS (ACIS_00799).
* (S)-2-Acetolactate => (R)-2,3-Dihydroxy-3-methylbutanoate. (R)-2,3-Dihydroxy-3-methylbutanoate + NADP+ <=> (S)-2-Acetolactate + NADPH + H+ (R04439, EC 1.1.1.86). Catalysed by ketol-acid reductoisomerase: ilvC (ACIS_00096).
* Pantetheine => Pantetheine 4'-phosphate. ATP + Pantetheine <=> ADP + Pantetheine 4'-phosphate (R02971, EC 2.7.1.33). Catalysed by type III pantothenate kinase: panK.
* N-((R)-Pantothenoyl)-L-cysteine => (R)-4'-Phosphopantothenoyl-L-cysteine. ATP + N-((R)-Pantothenoyl)-L-cysteine <=> ADP + (R)-4'-Phosphopantothenoyl-L-cysteine (R04391, EC 2.7.1.33). Catalysed by type III pantothenate kinase: panK.
